A pathway in Rattus norvegicus.

Interactions (the order is not curated; it follows the arrows of the diagram):
1. cell leads to (Il6, Tgfb1, Tgfb2, Tgfb3, Il10) (PMID 30060755)
2. Adenine is converted to Adenosine (catalysed by Nt5e, Entpd1)
3. (D-tryptophan, L-tryptophan) is converted to Kynurenine (catalysed by Ido1)
4. Pvr binds Tigit (PMID 35046623, 35433470)
5. Pvr binds Cd226 (PMID 35046623, 35433470)
6. Cd274 binds Pdcd1
7. Pdcd1lg2 binds Pdcd1
8. B2m:HLA-A complex binds TRBC1:TRAC complex
9. cell leads to LGALS9
10. cell leads to (Vegfa, Vegfc, Il10, Lgals3, Lgals1, Pgf, Tgfb1, Tgfb3, Tgfb2, Vegfd, Vegfb)
11. LGALS9 binds Havcr2
12. Faslg binds Fas (PMID 35046623)
13. Cd80 binds Ctla4
14. Cd80 binds Cd28
15. Cd86 binds Ctla4
16. Cd86 binds Cd28
17. Cd40lg binds Cd40
18. Tnfsf4 binds Tnfrsf4
19. Tnfsf9 binds Tnfrsf9
20. Shh leads to Desmoplasia (PMID 30060755)
21. Cxcl12:Cxcr4 complex leads to Desmoplasia (PMID 30060755)
22. Vdr leads to Desmoplasia (PMID 30060755)
23. L-arginine is converted to (Urea, L-ornithine) (catalysed by Arg1; PMID 28734735)
24. cell leads to (Cxcl12, Lgals1)
25. cell leads to cell (PMID 30060755)
26. cell leads to (Ccl17, PGE2, CCL22, Tgfb2, Tgfb1, Tgfb3, Il10)

Also drawn, without a connecting line: (Tgfb1, Pdgfa, Pdgfb, Pdgfc, Pdgfd); (Il4, Il13)

Genes and proteins (55): Cd226, Icos, Faslg, Havcr2, TRBC1, Il6, Ccl17, Lgals9, B2m, Fas, Cxcl12, Arg1, Pvr, Ccl22, Tnfrsf4, Vsir, Tigit, Cd274, Vegfa, Vegfc, Fap, Vtcn1, Cd276, Cd40, Il10, Lgals3, Tnfrsf9, Pdcd1, Lgals1, Pgf, Tgfb1, Tgfb3, Ido1, Cd40lg, Cd28, Tgfb2, Vegfd, Ctla4, Vegfb, Cd86, Pdcd1lg2, Cd80, Tnfsf9, Tnfsf4, Entpd1, Nt5e, Il4, Il13, Pdgfa, Pdgfb, Pdgfc, Pdgfd, Shh, Vdr, Cxcr4

Metabolites: Adenosine (CHEBI:16335), Adenine (CHEBI:16708), Urea (CHEBI:16199), L-ornithine (CHEBI:15729), L-arginine (CHEBI:29016), PGE2 (CHEBI:15551), D-tryptophan (CHEBI:57719), Kynurenine (CHEBI:28683), L-tryptophan (CHEBI:57912)

This is the pathway: T cell modulation and desmoplasia in pancreatic cancer
Rattus norvegicus pathway, WikiPathways WP5078
This pathway was inferred from Homo sapiens pathway WP5078.gpml (WP5078_r137575) with a 93.0% conversion rate.
Classified as: professional antigen presenting cell; pancreatic ductal adenocarcinoma; pancreatic cancer; immune response pathway; malignant cell; disease pathway; T cell; pancreatic cancer pathway; pancreatic stellate cell; myeloid suppressor cell; CD8-positive, alpha-beta T cell

Pancreatic cancer cells create a microenvironment by secreting cytokines and chemokines that recruit or activate stromal cells.  This promotes desmoplasia -- an accumulation of extracellular matrix that contributes to fibrosis -- and immune evasion. Key players include myeloid-derived suppressor cells (MDSCs), tumor-associated macrophages (TAMs), regulatory T cells (Tregs), and pancreatic stellate cells (PSCs). PSCs are the main source of extracellular matrix (ECM) deposition, and the TAM-PSC interaction enhances desmoplasia. These stromal cells help cancer cells evade immune surveillance by inhibiting CD8+ T cells through factors like IL-10, TGFβ, PD-L1, and IDO.

Linked pathways: Hedgehog signaling; VDR pathway; CXCL12 / CXCR4 pathway
Diagram labels: Regulatory T cell; CD8+ T cell; Antigen presenting cell; Pancreatic cancer cell; T cell function; Pancreatic stellate cell; Myeloid-derived suppressor cell; Tumor-associated macrophage; Fibrosis / extracellular matrix deposition
Notes on components:
- TRBC1: P01850 - UniProt identifier
- TRAC: P01848 - UniProt identifier
- Tgfb1: P01137 - UniProt identifier
- Pdgfa: P01137 - UniProt identifier
- Pdgfb: P01137 - UniProt identifier
- Pdgfc: P01137 - UniProt identifier
- Pdgfd: P01137 - UniProt identifier
- Shh: P01137 - UniProt identifier
- Vdr: P01137 - UniProt identifier
- Cxcl12: P01137 - UniProt identifier
- Cxcr4: P01137 - UniProt identifier
Literature for components:
- Icos: PMID 36056093
- Adenosine: PMID 28734735
- Havcr2: PMID 32823814
- Ccl17: PMID 30060755
- Cxcl12: PMID 30060755
- L-arginine: PMID 33395072
- PGE2: PMID 30060755
- CCL22: PMID 30060755
- VSIR: PMID 33237432
- Lgals1: PMID 29254283
References:
- Goulart MR et al. (2021) T cells in pancreatic cancer stroma. World J Gastroenterol. PMID 35046623
- Wang D et al. (2022) Role of CD155/TIGIT in Digestive Cancers: Promising Cancer Target for Immunotherapy. Front Oncol. PMID 35433470
- Yang JS et al. (2020) Arginine metabolism: a potential target in pancreatic cancer therapy. Chin Med J (Engl). PMID 33395072
- Wu Q et al. (2017) Functions of pancreatic stellate cell-derived soluble factors in the microenvironment of pancreatic ductal carcinoma. Oncotarget. PMID 29254283
- Sideras K et al. (2013) Role of the immune system in pancreatic cancer progression and immune modulating treatment strategies. Cancer Treat Rev. PMID 24315741
- Hou Z et al. (2021) Prognostic significance and therapeutic potential of the immune checkpoint VISTA in pancreatic cancer. J Cancer Res Clin Oncol. PMID 33237432
- Liu X et al. (2019) The reciprocal regulation between host tissue and immune cells in pancreatic ductal adenocarcinoma: new insights and therapeutic implications. Mol Cancer. PMID 31831007
- Saka D et al. (2020) Mechanisms of T-Cell Exhaustion in Pancreatic Cancer. Cancers (Basel). PMID 32823814
- Lyssiotis CA et al. (2017) Metabolic Interactions in the Tumor Microenvironment. Trends Cell Biol. PMID 28734735
- Ren B et al. (2018) Tumor microenvironment participates in metastasis of pancreatic cancer. Mol Cancer. PMID 30060755
- Blair T et al. (2022) ICOS is upregulated on T cells following radiation and agonism combined with radiation results in enhanced tumor control. Sci Rep. PMID 36056093